MapMan bin: Multi-process regulation > phosphatidylinositol and inositol phosphate system > biosynthesis > myo-inositol-1-phosphate synthase (MIPS)
Species: Gossypium hirsutum
Database: MapMan bin assignment (PLAZA 5.0)
Identifier: 27.5.1.3
Parent bin: Multi-process regulation > phosphatidylinositol and inositol phosphate system > biosynthesis

Genes assigned to this bin (4):
Gohir.D11G224000 Gohir.A02G132300 Gohir.A11G199700 Gohir.D03G043600
